Coenzyme A biosynthesis in Rhodococcus wratislaviensis NBRC 100605

Class: Cofactor biosynthesis. Proteins placed by automatic annotation (unreviewed entries).

Sub-pathway: CoA from (R)-pantothenate
Step 1 of 5: pantothenate kinase (EC 2.7.1.33). Genes: coaX (RW1_093_03980, X0QG96), coaA (RW1_018_00530, X0R2M9)
  (R)-pantothenate + ATP = (R)-4'-phosphopantothenate + ADP + H(+) [RHEA:16373]
Step 3 of 5: phosphopantothenoylcysteine decarboxylase (EC 4.1.1.36); phosphopantothenate--cysteine ligase (CTP) (EC 6.3.2.5). Genes: coaBC (RW1_046_00030, X0PWY5)
  N-[(R)-4-phosphopantothenoyl]-L-cysteine + H(+) = (R)-4'-phosphopantetheine + CO2 [RHEA:16793]
  (R)-4'-phosphopantothenate + L-cysteine + CTP = N-[(R)-4-phosphopantothenoyl]-L-cysteine + CMP + diphosphate + H(+) [RHEA:19397]
Step 4 of 5: pantetheine-phosphate adenylyltransferase (EC 2.7.7.3). Genes: coaD (RW1_097_02240, X0Q4M6)
  (R)-4'-phosphopantetheine + ATP + H(+) = 3'-dephospho-CoA + diphosphate [RHEA:19801]
Step 5 of 5: dephospho-CoA kinase (EC 2.7.1.24). Genes: coaE (RW1_045_00370, X0Q8E3)
  3'-dephospho-CoA + ATP = ADP + CoA + H(+) [RHEA:18245]
